One subsystem of EMBL GEMs Bacillus lentus NBRC 16444, a genome-scale metabolic model of Bacillus lentus NBRC 16444: 7 reactions and 9 genes.
The model file names no subsystems; reactions are grouped by the subsystem or pathway that their identifiers have in BiGG, VMH, KEGG or MetaCyc, so a group may be only a fragment of its pathway.

reaction | equation | compartment | EC | gene rule | PMID
3-hydroxyacyl-CoA dehydratase (3-hydroxyisobutyryl-CoA) (mitochondria) | H2O + 2-Methylprop-2-enoyl-CoA -> (S)-3-Hydroxyisobutyryl-CoA | cytosol | 4.2.1.17 | - | -
2 Methylprop 2 enoyl CoA  2 Methylbut 2 enoyl CoA | H2O + Trans-2-Methylbut-2-enoyl-CoA <-> (S)-3-Hydroxy-2-methylbutyryl-CoA | cytosol | 4.2.1.17 | WP_066137008.1 or WP_066140612.1 | -
3 hydroxyacyl CoA dehydrogenase  2 Methylacetoacetyl CoA | NAD+ + (S)-3-Hydroxy-2-methylbutyryl-CoA <-> H+ + NADH + 2-Methyl-3-acetoacetyl-CoA | cytosol | 1.1.1.35 | WP_082788712.1 | -
2-Methylacetyl-CoA thiolase | CoA + 2-Methyl-3-acetoacetyl-CoA -> Acetyl-CoA + Propanoyl-CoA | cytosol | 2.3.1.9 | WP_066136069.1 or WP_066142067.1 | -
2-oxoisovalerate dehydrogenase (acylating; 4-methyl-2-oxopentaoate) | 4-Methyl-2-oxopentanoate + CoA + NAD+ -> CO2 + NADH + Isovaleryl-CoA | cytosol | 1.2.1.25 | WP_066137501.1 and WP_066137502.1 and WP_066137504.1 and WP_066137505.1 | -
2-oxoisovalerate dehydrogenase (acylating; 3-methyl-2-oxobutanoate) | 3-Methyl-2-oxobutanoate + CoA + NAD+ -> CO2 + NADH + Isobutyryl-CoA | cytosol | 1.2.1.25 | WP_066137501.1 and WP_066137502.1 and WP_066137504.1 and WP_066137505.1 | -
2-oxoisovalerate dehydrogenase (acylating; 3-methyl-2-oxopentanoate) | (S)-3-Methyl-2-oxopentanoate + CoA + NAD+ -> CO2 + NADH + 2-Methylbutanoyl-CoA | cytosol | 1.2.1.25 | WP_066137501.1 and WP_066137502.1 and WP_066137504.1 and WP_066137505.1 | -

Genes: WP_066137008.1, WP_066140612.1, WP_082788712.1, WP_066136069.1, WP_066142067.1, WP_066137501.1, WP_066137502.1, WP_066137504.1, WP_066137505.1

Subsystem: Valine, leucine and isoleucine degradation